NAD biosynthesis in Sedimentibacter zth1

Genome GCF_017352195.1 (Tissierellia); 4 of 9 orthologous groups present.

- PncB, Nicotinate phosphoribosyltransferase (COG1488; EC 6.3.4.21): JYG23_RS11115 (WP_207235740.1, 486 aa)
  5-phospho-alpha-D-ribose 1-diphosphate + nicotinate + ATP + H2O = nicotinate beta-D-ribonucleotide + ADP + phosphate + diphosphate
- NadD, Nicotinate mononucleotide adenylyltransferase (COG1057; EC 2.7.7.18): JYG23_RS06165 (WP_207237612.1, 201 aa)
  nicotinate beta-D-ribonucleotide + ATP + H(+) = deamido-NAD(+) + diphosphate
- NadE, NAD+ synthase (COG0171; EC 6.3.1.5): JYG23_RS06765 (WP_207237723.1, 646 aa)
  deamido-NAD(+) + NH4(+) + ATP = AMP + diphosphate + NAD(+) + H(+)
- PncC, Nicotinamide mononucleotide deamidase (COG1546; EC 3.5.1.42): JYG23_RS11355 (WP_207235784.1, 412 aa)
  beta-nicotinamide D-ribonucleotide + H2O = nicotinate beta-D-ribonucleotide + NH4(+)
Not found in this genome: NadB (COG0029), NadA (COG0379), NadC (COG0157), NadR (COG1056), NadR3 (COG3172)
